Organism: Mus musculus
Source: Rat Genome Database disease ontology annotations
Evidence codes: ISO sequence orthology

Genes annotated directly (1):
- Uba2 (ubiquitin-like modifier activating enzyme 2): ISO from ClinVar PMID:25741868

Disease: chromosome 19q13.11 deletion syndrome
A chromosomal deletion syndrome that has material basis in a chromosome 19q13.11 deletion and that is characterized by characterized by poor overall growth, slender habitus, microcephaly, delayed development, intellectual disability with poor or absent speech, and feeding difficulties.
Identifier: DOID:0060408
Synonyms: 19q13.11 microdeletion syndrome; chromosome 19q13.11 deletion syndrome, distal; monosomy 19q13.11
Parent terms: is a autosomal dominant disease; is a chromosomal deletion syndrome; is a Multiple Abnormalities
